Organism: Veillonella denticariosi JCM 15641. Proteins placed by automatic annotation (unreviewed entries).

Sub-pathway: UDP-alpha-D-glucuronate from UDP-alpha-D-glucose
Step 1 of 1: UDP-glucose 6-dehydrogenase (EC 1.1.1.22). Genes: VEHSUH05_05905 (A0A2S7Z6H5)
  UDP-alpha-D-glucose + 2 NAD(+) + H2O = UDP-alpha-D-glucuronate + 2 NADH + 3 H(+) [RHEA:23596]

Pathway: UDP-alpha-D-glucuronate biosynthesis (nucleotide-sugar biosynthesis) in Veillonella denticariosi JCM 15641.
